MapMan bin: Enzyme classification > EC_2 transferases > EC_2.4 glycosyltransferase
Species: Zostera marina
Database: MapMan bin assignment (PLAZA 5.0)
Identifier: 50.2.4
Parent bin: Enzyme classification > EC_2 transferases

Genes assigned to this bin (57):
- Zosma01g02750
- Zosma01g05730
- Zosma01g14750
- Zosma01g14780
- Zosma01g19450
- Zosma01g22580
- Zosma01g23080
- Zosma01g28340
- Zosma01g28350
- Zosma01g29580
- Zosma01g30420
- Zosma01g31420
- Zosma01g32230
- Zosma01g35170
- Zosma02g00880
- Zosma02g02680
- Zosma02g02740
- Zosma02g18000
- Zosma03g02470
- Zosma03g03420
- Zosma03g11160
- Zosma03g11170
- Zosma03g12510
- Zosma03g18920
- Zosma03g20660
- Zosma03g25020
- Zosma03g26050
- Zosma03g28790
- Zosma03g30090
- Zosma03g31590
- Zosma03g31990
- Zosma04g00550
- Zosma04g03560
- Zosma04g10940
- Zosma05g03470
- Zosma05g03480
- Zosma05g03680
- Zosma05g03860
- Zosma05g04690
- Zosma05g12100
- Zosma05g14820
- Zosma05g14840
- Zosma05g17110
- Zosma05g18520
- Zosma06g00090
- Zosma06g02400
- Zosma06g09190
- Zosma06g12950
- Zosma06g18740
- Zosma06g20990
- Zosma06g25630
- Zosma06g27230
- Zosma06g29120
- Zosma1073g00010
- Zosma12g00180
- Zosma29g00020
- Zosma65g00020
